Organism: Marinobacter santoriniensis NKSG1. Proteins placed by automatic annotation (unreviewed entries).

Sub-pathway: UDP-N-acetyl-alpha-D-glucosamine from N-acetyl-alpha-D-glucosamine 1-phosphate
Step 1 of 1: UDP-N-acetylglucosamine diphosphorylase (EC 2.7.7.23); glucosamine-1-phosphate N-acetyltransferase (EC 2.3.1.157). Genes: glmU (MSNKSG1_14487, M7CR12)
  N-acetyl-alpha-D-glucosamine 1-phosphate + UTP + H(+) = UDP-N-acetyl-alpha-D-glucosamine + diphosphate [RHEA:13509]
  alpha-D-glucosamine 1-phosphate + acetyl-CoA = N-acetyl-alpha-D-glucosamine 1-phosphate + CoA + H(+) [RHEA:13725]

Pathway: UDP-N-acetyl-alpha-D-glucosamine biosynthesis (nucleotide-sugar biosynthesis) in Marinobacter santoriniensis NKSG1.
